Guanine degradation in Entamoeba invadens IP1

Class: Purine metabolism. Proteins placed by automatic annotation (unreviewed entries).

Sub-pathway: xanthine from guanine
Step 1 of 1: guanine deaminase (EC 3.5.4.3). Genes: EIN_215100 (A0A0A1UB20)
  guanine + H2O + H(+) = xanthine + NH4(+) [RHEA:14665]
